iYL619_PCP (YeastsModels): Ubiquinone and other terpenoid-quinone biosynthesis
Organism: Yarrowia lipolytica CLIB122
8 reactions and 5 genes.

1. NO NAME (R0940)
   all-trans-Hexaprenyl diphosphate + 4-Hydroxybenzoate → 3-Hexaprenyl-4-hydroxybenzoate + Diphosphate  (mitochondrion)
   Genes: YALI0F05610g

2. NO NAME (R0941)
   3-Hexaprenyl-4-hydroxybenzoate + 0.5 O2 → 3-Hexaprenyl-4,5-dihydroxybenzoate  (cytoplasm)

3. S-adenosyl-L-methionine:3-hexaprenyl-4,5-dihydroxylate O-methyltransferase (R0942)
   S-Adenosyl-L-methionine + 3-Hexaprenyl-4,5-dihydroxybenzoate → S-Adenosyl-L-homocysteine + 3-Hexaprenyl-4-hydroxy-5-methoxybenzoate + H+  (mitochondrion)
   Genes: YALI0B15884g

4. NO NAME (R0943)
   3-Hexaprenyl-4-hydroxy-5-methoxybenzoate + H+ → 2-Hexaprenyl-6-methoxyphenol + CO2  (mitochondrion)

5. NO NAME (R0944)
   2-Hexaprenyl-6-methoxyphenol + O2 → 2-Hexaprenyl-6-methoxy-1,4-benzoquinone + H2O  (mitochondrion)
   Genes: YALI0A09042g

6. NO NAME (R0945)
   2-Hexaprenyl-6-methoxy-1,4-benzoquinone + S-Adenosyl-L-methionine → 2-hexaprenyl-3-methyl-6-methoxy-1,4-benzoquinone + S-Adenosyl-L-homocysteine + H+  (mitochondrion)
   Genes: YALI0C18205g

7. NO NAME (R0946)
   2-hexaprenyl-3-methyl-6-methoxy-1,4-benzoquinone + O2 + NADPH + H+ → 2-hexaprenyl-3-methyl-5-hydroxy-6-methoxy-1,4-benzoquinone + NADP+ + H2O  (mitochondrion)
   Genes: YALI0E15224g

8. S-adenosyl-L-methionine:2-hexaprenyl-3-methyl-5-hydroxy-6-methoxy-1,4-benzoquinone 3-O-methyltransferase (R0947)
   2-hexaprenyl-3-methyl-5-hydroxy-6-methoxy-1,4-benzoquinone + S-Adenosyl-L-methionine → Ubiquinone-6 + S-Adenosyl-L-homocysteine + H+  (mitochondrion)
   Genes: YALI0B15884g